Pentose phosphate pathway in Neolewinella aquimaris

Class: Carbohydrate degradation. Proteins placed by automatic annotation (unreviewed entries).

Sub-pathway: D-glyceraldehyde 3-phosphate and beta-D-fructose 6-phosphate from D-ribose 5-phosphate and D-xylulose 5-phosphate (non-oxidative stage)
Step 2 of 3: transaldolase (EC 2.2.1.2). Genes: tal (GGR28_000346, A0A840E212)
  D-sedoheptulose 7-phosphate + D-glyceraldehyde 3-phosphate = D-erythrose 4-phosphate + beta-D-fructose 6-phosphate [RHEA:17053]

Sub-pathway: D-ribulose 5-phosphate from D-glucose 6-phosphate (oxidative stage)
Step 1 of 3: glucose-6-phosphate dehydrogenase (NADP(+)) (EC 1.1.1.49); glucose-6-phosphate dehydrogenase [NAD(P)(+)] (EC 1.1.1.363). Genes: zwf (GGR28_001740, A0A840E594)
  D-glucose 6-phosphate + NADP(+) = 6-phospho-D-glucono-1,5-lactone + NADPH + H(+) [RHEA:15841]
Step 2 of 3: 6-phosphogluconolactonase (EC 3.1.1.31). Genes: pgl (GGR28_001401, A0A840DZT7)
  6-phospho-D-glucono-1,5-lactone + H2O = 6-phospho-D-gluconate + H(+) [RHEA:12556]
Step 3 of 3: phosphogluconate dehydrogenase (NADP(+)-dependent, decarboxylating) (EC 1.1.1.44). Genes: GGR28_001743 (A0A840EDW2)
  6-phospho-D-gluconate + NADP(+) = D-ribulose 5-phosphate + CO2 + NADPH [RHEA:10116]
